# Biosynthesis of unsaturated fatty acids - Rhizobium ruizarguesonis
KEGG pathway rrg01040
Organism: Rhizobium ruizarguesonis (Prokaryotes > Bacteria > Alphaproteobacteria > Rhizobium)
Derived from the reference map by orthology, which does not show that the pathway is active here.
Class: Metabolism > Lipid metabolism

[Reactions]
  Palmitoyl-CoA => Hexadecanoic acid. Palmitoyl-CoA + H2O <=> CoA + Hexadecanoic acid (R01274, EC 3.1.2.2, 3.1.2.20, 3.1.2.-). Catalysed by acyl-CoA thioesterase I: J3P73_23390; acyl-CoA thioesterase II: tesB (J3P73_23585); acyl-CoA thioesterase: J3P73_14950.
